Pathway: Nucleotide excision repair - Pseudoxanthomonas winnipegensis
KEGG pathway pwi03420
Organism: Pseudoxanthomonas winnipegensis (Prokaryotes > Bacteria > other Gammaproteobacteria > Pseudoxanthomonas)
Genes are placed on KEGG's reference pathway by orthology. The organism may not use every step.
Class: Genetic Information Processing > Replication and repair

Nucleotide excision repair (NER) is a mechanism to recognize and repair bulky DNA damage caused by compounds, environmental carcinogens, and exposure to UV-light. In humans hereditary defects in the NER pathway are linked to at least three diseases: xeroderma pigmentosum (XP), Cockayne syndrome (CS), and trichothiodystrophy (TTD). The repair of damaged DNA involves at least 30 polypeptides within two different sub-pathways of NER known as transcription-coupled repair (TCR-NER) and global genome repair (GGR-NER). TCR refers to the expedited repair of lesions located in the actively transcribed strand of genes by RNA polymerase II (RNAP II). In GGR-NER the first step of damage recognition involves XPC-hHR23B complex together with XPE complex (in prokaryotes, uvrAB complex). The following steps of GGR-NER and TCR-NER are similar.

Genes:
- mfd (MWN52_09470): transcription-repair coupling factor [K03723; EC 5.6.2.4]
- uvrA (MWN52_07275): excinuclease ABC subunit UvrA [K03701]
- MWN52_15240: excinuclease ABC subunit UvrA [K03701]
- uvrB (MWN52_06005): excinuclease ABC subunit UvrB [K03702]
- uvrC (MWN52_08400): excinuclease ABC subunit UvrC [K03703]
- uvrD (MWN52_18735): DNA helicase II [K03657; EC 5.6.2.4]
- polA (MWN52_17755): DNA polymerase I [K02335; EC 2.7.7.7]
- ligA (MWN52_11350): NAD-dependent DNA ligase LigA [K01972; EC 6.5.1.2]
